Galactose metabolism - Leptopilina boulardi
KEGG pathway lbd00052
Organism: Leptopilina boulardi (Eukaryotes > Animals > Insects > Hymenoptera)
The steps and any description are KEGG's general ones. This genome's genes are matched to them by orthology.
Only part of this genome's gene assignments is listed here.
Class: Metabolism > Carbohydrate metabolism

[Galactose degradation, Leloir pathway, galactose => alpha-D-glucose-1P (module M00632, complete in this genome)]
1) D-Galactose <=> alpha-D-Galactose (R10619, EC 5.1.3.3). Catalysed by aldose 1-epimerase: 127280984.
2) alpha-D-Galactose => alpha-D-Galactose 1-phosphate. ATP + alpha-D-Galactose <=> ADP + alpha-D-Galactose 1-phosphate (R01092, EC 2.7.1.6). Catalysed by galactokinase: 127290999.
3) alpha-D-Galactose 1-phosphate + UDP-glucose <=> UDP-alpha-D-galactose + D-Glucose 1-phosphate. UDP-glucose + alpha-D-Galactose 1-phosphate <=> D-Glucose 1-phosphate + UDP-alpha-D-galactose (R00955, EC 2.7.7.12). Catalysed by UDPglucose--hexose-1-phosphate uridylyltransferase: Galt (127284498).
4) UDP-alpha-D-galactose <=> UDP-glucose. UDP-glucose <=> UDP-alpha-D-galactose (R00291, EC 5.1.3.2). Catalysed by UDP-glucose 4-epimerase: Gale (127290400).

[Further reactions]
- D-Galactose <=> Galactitol. D-Galactose + NADH + H+ <=> Galactitol + NAD+ (R01093, EC 1.1.1.21). Catalysed by aldehyde reductase: 127287427.
- D-Tagatose 6-phosphate <=> D-Tagatose 1,6-bisphosphate. D-Tagatose 6-phosphate + ATP <=> D-Tagatose 1,6-bisphosphate + ADP (R03236, EC 2.7.1.11). Catalysed by 6-phosphofructokinase 1: Pfk (127283173).
- D-Tagatose 6-phosphate <=> D-Tagatose 1,6-bisphosphate. CTP + D-Tagatose 6-phosphate <=> CDP + D-Tagatose 1,6-bisphosphate (R03237, EC 2.7.1.11). Catalysed by 6-phosphofructokinase 1: Pfk.
- D-Tagatose 6-phosphate <=> D-Tagatose 1,6-bisphosphate. UTP + D-Tagatose 6-phosphate <=> UDP + D-Tagatose 1,6-bisphosphate (R03238, EC 2.7.1.11). Catalysed by 6-phosphofructokinase 1: Pfk.
- D-Tagatose 6-phosphate <=> D-Tagatose 1,6-bisphosphate. ITP + D-Tagatose 6-phosphate <=> IDP + D-Tagatose 1,6-bisphosphate (R03239, EC 2.7.1.11). Catalysed by 6-phosphofructokinase 1: Pfk.
- D-Galactose <=> Galactitol. D-Galactose + NADPH + H+ <=> Galactitol + NADP+ (R01095, EC 1.1.1.21). Catalysed by aldehyde reductase: 127287427.
- Lactose => alpha-D-Glucose + D-Galactose. Lactose + H2O <=> alpha-D-Glucose + D-Galactose (R01678, EC 3.2.1.23). Catalysed by beta-galactosidase: 127282986, 127285171.
- alpha-D-Glucose <=> alpha-D-Glucose 6-phosphate. ATP + alpha-D-Glucose <=> ADP + alpha-D-Glucose 6-phosphate (R01786, EC 2.7.1.1). Catalysed by hexokinase: 127286325.
- Sucrose => D-Glucose + D-Fructose. Sucrose + H2O <=> D-Fructose + D-Glucose (R00801, EC 3.2.1.20). Catalysed by alpha-glucosidase: 127281363; maltase-glucoamylase: 127286035.
- D-Glucose 1-phosphate <=> UDP-glucose. UTP + D-Glucose 1-phosphate <=> Diphosphate + UDP-glucose (R00289, EC 2.7.7.9). Catalysed by UTP--glucose-1-phosphate uridylyltransferase: UGP (127279892).
- D-Glucose 1-phosphate <=> alpha-D-Glucose 6-phosphate (R00959, EC 5.4.2.2). Catalysed by phosphoglucomutase: Pgm1 (127289875); phosphoglucomutase / phosphopentomutase: Pgm2a (127277728).

[Modules complete in this genome]
- Galactose degradation, Leloir pathway, galactose => alpha-D-glucose-1P (M00632)
- UDP-Gal biosynthesis, Gal => UDP-Gal (M00554)
